Organism: Solanum lycopersicum
Source: MapMan bin assignment (PLAZA 5.0)

Genes assigned to this bin (4):
LOC101250563 LOC101252439 LOC101262894 LOC101266049

MapMan bin: Vesicle trafficking > endocytic trafficking > endocytic recycling > regulatory protein (EHD)
Identifier: 22.4.4.1
Parent bin: Vesicle trafficking > endocytic trafficking > endocytic recycling
